Selenocysteinyl-tRNA(Sec) biosynthesis in Campylobacter showae RM3277

Class: Aminoacyl-tRNA biosynthesis. Proteins placed by automatic annotation (unreviewed entries).

Sub-pathway: L-seryl-tRNA(Sec) from L-serine and tRNA(Sec)
Step 1 of 1: serine--tRNA ligase (EC 6.1.1.11). Genes: serS (CAMSH0001_1339, C6RIJ2)
  tRNA(Ser) + L-serine + ATP = L-seryl-tRNA(Ser) + AMP + diphosphate + H(+) [RHEA:12292]
  tRNA(Sec) + L-serine + ATP = L-seryl-tRNA(Sec) + AMP + diphosphate + H(+) [RHEA:42580]

Sub-pathway: selenocysteinyl-tRNA(Sec) from L-seryl-tRNA(Sec) (bacterial route)
Step 1 of 1: L-seryl-tRNA(Sec) selenium transferase (EC 2.9.1.1). Genes: selA (CAMSH0001_0727, C6RHA0)
  L-seryl-tRNA(Sec) + selenophosphate + H(+) = L-selenocysteinyl-tRNA(Sec) + phosphate [RHEA:22728]
